L-tryptophan biosynthesis in Mitsuokella multacida DSM 20544

Class: Amino-acid biosynthesis. Proteins placed by automatic annotation (unreviewed entries).

Sub-pathway: L-tryptophan from chorismate
Step 2 of 5: anthranilate phosphoribosyltransferase (EC 2.4.2.18). Genes: trpD (MITSMUL_04793, C9KMY4)
  N-(5-phospho-beta-D-ribosyl)anthranilate + diphosphate = 5-phospho-alpha-D-ribose 1-diphosphate + anthranilate [RHEA:11768]
Step 3 of 5: phosphoribosylanthranilate isomerase (EC 5.3.1.24). Genes: trpF (MITSMUL_03073, C9KJ76)
  N-(5-phospho-beta-D-ribosyl)anthranilate = 1-(2-carboxyphenylamino)-1-deoxy-D-ribulose 5-phosphate [RHEA:21540]
Step 4 of 5: indole-3-glycerol-phosphate synthase (EC 4.1.1.48). Genes: trpC (MITSMUL_03074, C9KJ77)
  1-(2-carboxyphenylamino)-1-deoxy-D-ribulose 5-phosphate + H(+) = (1S,2R)-1-C-(indol-3-yl)glycerol 3-phosphate + CO2 + H2O [RHEA:23476]
Step 5 of 5: tryptophan synthase (EC 4.2.1.20). Genes: trpB (MITSMUL_03075, C9KJ78), trpA (MITSMUL_03076, C9KJ79)
  (1S,2R)-1-C-(indol-3-yl)glycerol 3-phosphate + L-serine = D-glyceraldehyde 3-phosphate + L-tryptophan + H2O [RHEA:10532]
